MapMan bin: Cell wall > cellulose > synthesis > cellulose synthase complex (CSC) > CSC-interacting proteins > TED-type CSC-interactive protein
Species: Arabidopsis thaliana
Database: MapMan bin assignment (Mercator4 X4, Ensembl Plants 39)
Identifier: 21.1.1.1.2.2
Parent bin: Cell wall > cellulose > synthesis > cellulose synthase complex (CSC) > CSC-interacting proteins

Genes assigned to this bin (2):
- TED6 (tracheary element differentiation-related 6)
- TED7 (tracheary element differentiation-related 7)
